EMBL GEMs Mesorhizobium plurifarium: Amino acids and related molecules
Organism: Mesorhizobium plurifarium
14 reactions and 11 genes.
The model file names no subsystems; reactions are grouped by the subsystem or pathway that their identifiers have in BiGG, VMH, KEGG or MetaCyc, so a group may be only a fragment of its pathway.

1. Acetylornithine deacetylase, EC 3.5.1.14, 3.5.1.16
   N2-Acetyl-L-ornithine + H2O => Acetate + L Ornithine  (cytosol)
   Genes: MPLDJ20_RS30435 [WP_040990628_1]

2. N6 acetyl LL 2 6 diaminoheptanedioate amidohydrolase
   H2O + N6 Acetyl LL 2 6 diaminopimelate <=> LL-2,6-Diaminoheptanedioate + Acetate  (cytosol)

3. Ornithine carbamoyltransferase, EC 2.1.3.3
   Carbamoyl phosphate + L Ornithine <=> L-Citrulline + H+ + Phosphate  (cytosol)
   Genes: MPLDJ20_RS16840 [WP_040986240_1]

4. Tetrahydrodipicolinate acetyltransferase, EC 2.3.1.-, 2.3.1.89
   Acetyl-CoA + H2O + 2,3,4,5-Tetrahydrodipicolinate => CoA + N Acetyl L 2 amino 6 oxopimelate  (cytosol)
   Genes: MPLDJ20_RS06790 [WP_040982239_1]

5. Acetyl L L diaminopimelate aminotransferase
   L-Glutamate + N Acetyl L 2 amino 6 oxopimelate => 2-Oxoglutarate + N6 Acetyl LL 2 6 diaminopimelate  (cytosol)
   Genes: MPLDJ20_RS16690 [WP_040985844_1]

6. Arginase, EC 3.5.3.1
   L-Arginine + H2O => Urea + L Ornithine  (cytosol)
   Genes: MPLDJ20_RS22545 [WP_040987946_1]

7. Dihydroxy acid dehydratase  2 3 dihydroxy 3 methylpentanoate
   (R)-2,3-Dihydroxy-3-methylpentanoate => H2O + R 2 Oxo 3 methylpentanoate  (cytosol)
   Genes: MPLDJ20_RS31740 [WP_040991177_1]

8. Isoleucine dehydrogenase, EC 1.4.1.20, 1.4.1.9
   H2O + L-Isoleucine + NAD+ <=> H+ + NADH + Ammonium + R 2 Oxo 3 methylpentanoate  (cytosol)

9. Imidazoleglycerol phosphate dehydratase, EC 4.2.1.19
   D-erythro-1-(Imidazol-4-yl)glycerol 3-phosphate + H+ => H2O + 3-(Imidazol-4-yl)-2-oxopropyl phosphate  (cytosol)
   Genes: MPLDJ20_RS19545 [WP_040986884_1]

10. Histidinol phosphate transaminase, EC 2.6.1.9
   L-Glutamate + 3-(Imidazol-4-yl)-2-oxopropyl phosphate => 2-Oxoglutarate + H+ + L-Histidinol phosphate  (cytosol)
   Genes: MPLDJ20_RS25700 [WP_040989285_1]

11. Imidazolonepropionase, EC 3.5.2, 3.5.2.7
   H2O + 4-Imidazolone-5-propanoate => N-Formimidoyl-L-glutamate  (cytosol)
   Genes: MPLDJ20_RS15530 [WP_040986170_1]

12. Tryptophanase  L cysteine, EC 4.4.1.1, 4.4.1.28, 4.4.1.8
   L-Cysteine + H2O => H+ + Hydrogen sulfide + Ammonium + Pyruvate  (cytosol)
   Genes: MPLDJ20_RS06980 [WP_040982278_1]

13. L methionine S oxide reductase  trdrd, EC 1.8.4.13, 1.8.4.14
   Reduced thioredoxin + L Methionine S oxide => H2O + L-Methionine + Oxidized thioredoxin  (cytosol)
   Genes: MPLDJ20_RS12945 [WP_040984838_1]

14. L methionine S oxide reductase  H2O2
   Hydrogen peroxide + L-Methionine => H2O + L Methionine S oxide  (cytosol)
   Genes: MPLDJ20_RS12945 [WP_040984838_1]